Hedgehog signaling pathway - fly - Apodemus sylvaticus (European woodmouse)
KEGG pathway asyl04341
Organism: Apodemus sylvaticus (European woodmouse) (Eukaryotes > Animals > Mammals > Rodents)
The steps and any description are KEGG's general ones. This genome's genes are matched to them by orthology.
Class: Environmental Information Processing > Signal transduction

Interactions and regulation (reference wiring, genes placed by orthology)
* 127665159 [PTCH1] inhibits Smo.
* Smurf1/Smurf2 activates 127665159 [PTCH1].
* Stk36 inhibits Sufu.
* Grk6/Grk5/Grk4 activates Smo by phosphorylation.
* Prkaca/Prkacb activates Smo by phosphorylation.
* Csnk1a1 group (Csnk1a1, Csnk1g3, Csnk1g2, Csnk1g1) activates Smo by phosphorylation.

Genes
* Gsk3b (127666198): (RefSeq) glycogen synthase kinase-3 beta isoform X1 [K03083; EC 2.7.11.26]
* Skp1 (127695305): (RefSeq) S-phase kinase-associated protein 1 [K03094]
* Cul1 (127678562): cullin 1 [K03347]
* Btrc (127686836): (RefSeq) F-box/WD repeat-containing protein 1A isoform X1 [K03362]
* Fbxw11 (127693800): (RefSeq) F-box/WD repeat-containing protein 11 isoform X1 [K03362]
* 127664965: E3 ubiquitin-protein ligase RBX1 [K03868; EC 2.3.2.32]
* Rbx1 (127667888): E3 ubiquitin-protein ligase RBX1 [K03868; EC 2.3.2.32]
* Cul3 (127692208): cullin 3 [K03869]
* Prkaca (127671704): (RefSeq) cAMP-dependent protein kinase catalytic subunit alpha [K04345; EC 2.7.11.11]
* Prkacb (127682569): (RefSeq) cAMP-dependent protein kinase catalytic subunit beta isoform X1 [K04345; EC 2.7.11.11]
* Bmp4 (127691690): bone morphogenetic protein 4 [K04662]
* Smurf1 (127672580): E3 ubiquitin ligase SMURF1/2 [K04678; EC 2.3.2.26]
* Smurf2 (127693691): E3 ubiquitin ligase SMURF1/2 [K04678; EC 2.3.2.26]
* 127665159: patched 1 [K06225]
* Smo (127678423): (RefSeq) smoothened homolog [K06226]
* Stk36 (127692709): fused [K06228; EC 2.7.11.1]
* Sufu (127686367): suppressor of fused [K06229]
* Grk6 (127665240): G protein-coupled receptor kinase [K08291; EC 2.7.11.16]
* Grk5 (127685257): G protein-coupled receptor kinase [K08291; EC 2.7.11.16]
* Grk4 (127695891): G protein-coupled receptor kinase [K08291; EC 2.7.11.16]
* Csnk1a1 (127698109): casein kinase 1, alpha [K08957; EC 2.7.11.1]
* Csnk1g3 (127664223): casein kinase 1, gamma [K08958; EC 2.7.11.1]
* Csnk1g2 (127670704): casein kinase 1, gamma [K08958; EC 2.7.11.1]
* Csnk1g1 (127688886): casein kinase 1, gamma [K08958; EC 2.7.11.1]
* En2 (127677294): homeobox protein engrailed [K09319]
* En1 (127696986): homeobox protein engrailed [K09319]
* 127683625: speckle-type POZ protein [K10523]
* Spopl (127685023): speckle-type POZ protein [K10523]
* Spop (127693472): speckle-type POZ protein [K10523]
* Hhat (127697538): protein-cysteine N-palmitoyltransferase HHAT [K24678; EC 2.3.1.-]
* Disp1 (127697322): protein dispatched 1 [K24680]
